Glycolate biosynthesis in Photorhabdus thracensis

Class: Organic acid metabolism. Proteins placed by automatic annotation (unreviewed entries).

Sub-pathway: glycolate from 2-phosphoglycolate
Step 1 of 1: phosphoglycolate phosphatase (EC 3.1.3.18). Genes: VY86_08325 (A0A0F7LJS0)
  2-phosphoglycolate + H2O = glycolate + phosphate [RHEA:14369]
